# Circadian rhythm - fly - Neoarius graeffei (lesser salmon catfish)
KEGG pathway ngra04711
Organism: Neoarius graeffei (lesser salmon catfish) (Eukaryotes > Animals > Fishes > Siluriformes)
Derived from the reference map by orthology, which does not show that the pathway is active here.
Class: Organismal Systems > Environmental adaptation

Circadian rhythm is an internal biological clock, which enables to sustain an approximately 24-hour rhythm in the absence of environmental cues. In the fruit fly Drosophila melanogaster, seven genes that contribute to the central clock function are known: period (per), timeless (tim), Clock (Clk), cycle (cyc), vrille (vri), double-time (dbt), and shaggy (sgg). The core of the circadian clock consists of molecular feedback loops where per and tim gene products (PER and TIM proteins) eventually turn off their own transcription. The CLK/CYC heterodimer activates transcription of per and tim genes, while the PER and TIM repressor proteins accumulate in the cytoplasm. After nuclear entry of PER and TIM, transcription is inhibited by direct binding of the PER/TIM heterodimer to the CLK/CYC heterodimer. This shutoff lasts until the PER and TIM proteins are degraded allowing a new round of transcription to occur.

## Interactions and regulation (reference wiring, genes placed by orthology)
csnk1e phosphorylates per2/132871415 [PER2].
per2/132871415 [PER2] activates the complex of csnk1e + per2/132871415 [PER2].
The complex of csnk1e + per2/132871415 [PER2] changes state to the complex of csnk1e + per2/132871415 [PER2].
The complex of csnk1e + per2/132871415 [PER2] changes state to the complex of csnk1e + per2/132871415 [PER2].
The complex of csnk1e + per2/132871415 [PER2] inhibits the complex of bmal1a/132899236 [ARNTL] + clockb/clocka.
The complex of bmal1a/132899236 [ARNTL] + clockb/clocka induces expression of per2/132871415 [PER2] and hlfa group (hlfa, dbpa, dbpb, hlfb).
hlfa group induces expression of clockb/clocka and bmal1a/132899236 [ARNTL].
The complex of lsm12b/lsm12a + atxn2l/atxn2 indirectly activates per2/132871415 [PER2].

## Genes
clockb (132883212): (RefSeq) clock circadian regulator b isoform X1 [K02223; EC 2.3.1.48]
clocka (132883626): (RefSeq) circadian locomoter output cycles protein kaput isoform X1 [K02223; EC 2.3.1.48]
bmal1a (132891001): aryl hydrocarbon receptor nuclear translocator-like protein 1 [K02296]
132899236: aryl hydrocarbon receptor nuclear translocator-like protein 1 [K02296]
132871415: period circadian protein 2 [K02633]
per2 (132871686): period circadian protein 2 [K02633]
gsk3bb (132866182): (RefSeq) glycogen synthase kinase 3 beta, genome duplicate b isoform X1 [K03083; EC 2.7.11.26]
gsk3ba (132891382): (RefSeq) glycogen synthase kinase-3 beta isoform X1 [K03083; EC 2.7.11.26]
csnk1e (132897699): (RefSeq) casein kinase I [K08960; EC 2.7.11.1]
hlfa (132870611): hepatic leukemia factor [K09057]
dbpa (132870899): hepatic leukemia factor [K09057]
dbpb (132886701): hepatic leukemia factor [K09057]
hlfb (132898453): hepatic leukemia factor [K09057]
atxn2l (132868713): ataxin-2 [K23625]
atxn2 (132872222): ataxin-2 [K23625]
lsm12b (132898072): protein LSM12 [K23643]
lsm12a (132900392): protein LSM12 [K23643]
